AMP biosynthesis via de novo pathway in Ascaris suum

Class: Purine metabolism. Proteins placed by automatic annotation (unreviewed entries).

Sub-pathway: AMP from IMP
Step 1 of 2: adenylosuccinate synthase (EC 6.3.4.4). Genes: F1L4R6
  IMP + L-aspartate + GTP = N(6)-(1,2-dicarboxyethyl)-AMP + GDP + phosphate + 2 H(+) [RHEA:15753]

Not placed at a step:
Other members. Genes: F1KVB0
